AGORA2 Clostridium papyrosolvens DSM 2782, a genome-scale metabolic model of Clostridium papyrosolvens DSM 2782: subsystems with one or two reactions

Carbon fixation pathways in prokaryotes
1. 3-Hydroxypropionyl-CoA hydro-lyase (3HPCOAHL)
   3-hydroxypropanoyl-CoA(4-) <-> Water + acryloyl-CoA(4-)  (cytosol)
   Genes: CPAP_RS10875

Aminobenzoate degradation
1. 4-Nitrophenyl phosphate phosphohydrolase (4NTPPH2), EC 3.1.3.1, 3.1.3.2, 3.1.3.41
   4-nitrophenyl phosphate(2-) + Water -> proton + hydrogenphosphate + 4-Hydroxynitrobenzene, p-Nitrophenol  (cytosol)
   Genes: CPAP_RS01485 or CPAP_RS19630

Fatty acid oxidation
1. Acetyl Coenzyme A Acp Transacylase (ACOATA), EC 2.3.1.38
   acyl carrier protein + Acetyl-CoA <-> Acetyl-ACP + Coenzyme A  (cytosol)
   Genes: CPAP_RS13900 and (CPAP_RS13920 or CPAP_RS12170 or CPAP_RS07035 or CPAP_RS12165)
2. Malonyl Coenzyme A-Acp Transacylase (MCOATA), EC 2.3.1.85
   acyl carrier protein + Malonyl-CoA <-> Coenzyme A + Malonyl-[acyl-carrier protein]  (cytosol)
   Genes: CPAP_RS21060 or CPAP_RS08310 or CPAP_RS00100 or CPAP_RS21275 or CPAP_RS08315 or CPAP_RS06895 or CPAP_RS00160 or CPAP_RS11480 or CPAP_RS08705 or CPAP_RS00155 or CPAP_RS13905 or CPAP_RS00125 or CPAP_RS11355 or CPAP_RS02075 or CPAP_RS00175 or CPAP_RS00165 or CPAP_RS16980 or CPAP_RS00145 or CPAP_RS00180

Beta-alanine metabolism
1. Aspartate 1-Decarboxylase (ASP1DC), EC 4.1.1.11, 4.1.1.15
   L-aspartate + proton -> beta-alanine + Carbon dioxide  (cytosol)
   Genes: CPAP_RS06100

Biotin metabolism
1. biotin-carboxyl-carrier-protein:carbon-dioxide ligase (ADP-forming) (BTNCLi)
   Holocarboxylase (biotin covalent bound to Lys residue of apoC) + ATP + Bicarbonate -> ADP + Carboxybiotin-carboxyl-carrier protein + proton + hydrogenphosphate  (cytosol)
   Genes: CPAP_RS00080 and unknown gene and CPAP_RS10315 and CPAP_RS00085
2. Biotin synthase (BTS4), EC 2.8.1.6
   S-Adenosyl-L-methionine + Dethiobiotin + Sulfur -> Biotin + 5-Deoxyadenosine + proton + L-methionine  (cytosol)
   Genes: CPAP_RS14155

Heparan sulfate degradation
1. B-galactosidase (Lactulose) (GALASE_LACTL)
   Water + Lactulose -> D-Fructose + D-Galactose  (cytosol)
   Genes: 588581.3.2266_12.peg or 588581.3.2376_16.peg or 588581.3.710_16.peg

tRNA Charging
1. glutamyl-tRNA reductase (GLUTRR), EC 1.2.1.70
   L-Glutamyl-tRNA(Glu) + proton + Nicotinamide adenine dinucleotide phosphate - reduced -> L-Glutamate 1-semialdehyde + Nicotinamide adenine dinucleotide phosphate + tRNA (Glu)  (cytosol)
   Genes: CPAP_RS03285
2. Glutamyl-tRNA synthetase (GLUTRS), EC 6.1.1.17
   ATP + L-glutamate + tRNA (Glu) -> AMP + L-Glutamyl-tRNA(Glu) + Diphosphate  (cytosol)
   Genes: CPAP_RS20810

Tetrahydrobiopterin metabolism
1. GTP Cyclohydrolase I (GTPCI), EC 3.5.4.16
   GTP + Water -> 7,8-dihydroneopterin 3-triphosphate(4-) + Formate + proton  (cytosol)
   Genes: CPAP_RS03615

Miscellaneous
1. Carboxylic Acid Dissociation (H2CO3D), EC 4.2.1.1
   Carbon dioxide + Water <-> proton + Bicarbonate  (cytosol)

Squalene and cholesterol synthesis
1. Hydroxymethylglutaryl CoA synthase (HMGCOAS), EC 2.3.3.10
   Coenzyme A + proton + Hydroxymethylglutaryl-CoA <-> Acetoacetyl-CoA + Acetyl-CoA + Water  (cytosol)
   Genes: CPAP_RS10865

Biosynthesis of siderophore group nonribosomal peptides
1. isochorismatase (ICHORT), EC 3.3.2.1
   Water + Isochorismate -> 2,3-Dihydro-2,3-dihydroxybenzoate + Pyruvate  (cytosol)
   Genes: CPAP_RS14110
2. Isochorismate pyruvate-lyase (salicylate-forming) (SALCS2), EC 4.1.99.-
   Isochorismate -> Pyruvate + Salicylic acid, o-Hydroxybenzoic acid  (cytosol)
   Genes: CPAP_RS13590

Nitrogen metabolism
1. Nitrogenase (NIT_n1p4), EC 1.19.6.1
   16 ATP + 8 Reduced ferredoxin + 16 Water + 2 Nitrogen -> 16 ADP + 8 Oxidized ferredoxin + 2 Hydrogen + 12 proton + 4 Ammonium + 16 hydrogenphosphate  (cytosol)
   Genes: CPAP_RS17995 or CPAP_RS18000 or CPAP_RS17980

Naphthalene degradation
1. Spore photoproduct lyase (EC 4.1.99.-) (NP2MSUCCS)
   2-Methylnaphthalene + Fumarate -> Naphthyl-2-methyl-succinic acid  (cytosol)
   Genes: CPAP_RS13590

Glyoxylate and dicarboxylate metabolism
1. Phosphoglycolate Phosphatase (PGLYCP), EC 3.1.3.18
   2-phosphonatoglycolate(3-) + Water -> glycolate + hydrogenphosphate  (cytosol)
   Genes: CPAP_RS19220
2. L(+)-tartrate dehydratase (TARTD), EC 4.2.1.32
   L-tartrate -> Water + Oxaloacetate  (cytosol)
   Genes: (CPAP_RS03180 or CPAP_RS16865) or (CPAP_RS03175 or CPAP_RS16860)

Oxidative phosphorylation
1. Inorganic Diphosphatase (PPA), EC 3.6.1.1
   Water + Diphosphate -> proton + 2 hydrogenphosphate  (cytosol)
   Genes: CPAP_RS09715 or CPAP_RS11970

ROS detoxification
1. Superoxide Dismutase (SPODM), EC 1.15.1.1
   2 proton + 2 superoxide -> Hydrogen peroxide + O2  (cytosol)
   Genes: CPAP_RS19770
2. hydrogen peroxide reductase (thioredoxin) (THIORDXi), EC 1.11.1.7
   Hydrogen peroxide + Reduced thioredoxin -> 2 Water + Oxidized thioredoxin  (cytosol)
   Genes: CPAP_RS17620

Nucleotide sugar metabolism
1. DTDPglucose 4, 6-Dehydratase (TDPGDH), EC 4.2.1.46
   dTDP-glucose(2-) -> dTDP-4-dehydro-6-deoxy-alpha-D-glucose(2-) + Water  (cytosol)
   Genes: CPAP_RS00665